Phosphatidylethanolamine biosynthesis in Pseudoselenomonas ruminantium

Class: Phospholipid metabolism. Proteins placed by automatic annotation (unreviewed entries).

Sub-pathway: phosphatidylethanolamine from CDP-diacylglycerol
Step 2 of 2: phosphatidylserine decarboxylase (EC 4.1.1.65). Genes: psd (SAMN02910323_2665, A0A1K1QJ42)
  a 1,2-diacyl-sn-glycero-3-phospho-L-serine + H(+) = a 1,2-diacyl-sn-glycero-3-phosphoethanolamine + CO2 [RHEA:20828]
